Acidovorax avenae subsp. avenae AA81_1
======================================

Carbohydrate-active enzymes of this genome, by CAZy family (locus or protein name [GenBank protein]).
Taxonomy ID: 80870
Lineage: cellular organisms; Bacteria; Pseudomonadati; Pseudomonadota; Betaproteobacteria; Burkholderiales; Comamonadaceae; Paracidovorax; Paracidovorax avenae
Glycoside Hydrolases (GH) in 31 proteins; GlycosylTransferases (GT) in 37 proteins; Polysaccharide Lyases (PL) in 2 proteins; Carbohydrate Esterases (CE) in 3 proteins; Carbohydrate-Binding Modules (CBM) in 13 proteins

GH5
  C8245_19185 [AVS67516.1]
GH5+CBM2
  C8245_15080 [AVS66833.1]
GH13
  C8245_14675 [AVS66764.1]
GH15
  C8245_09630 [AVS68740.1]
GH18
  C8245_13530 [AVS66561.1]
GH19
  C8245_04970 [AVS65140.1]
GH23
  C8245_18355 [AVS68874.1]
  C8245_12105 [AVS66316.1]
  C8245_19475 [AVS67564.1]
  C8245_03425 [AVS64869.1]
  C8245_24905 [AVS68459.1]
  C8245_09670 [AVS65908.1]
GH23+CBM50
  C8245_17795 [AVS67290.1]
GH24
  C8245_22840 [AVS68118.1]
  C8245_21145 [AVS67840.1]
  C8245_12585 [AVS66401.1]
GH37
  C8245_15190 (TreF) [AVS66849.1]
GH73
  C8245_08415 (FlgJ) [AVS65700.1]
GH77+GH13
  C8245_19430 [AVS67557.1]
GH98+CBM35
  C8245_09075 [AVS65814.1]
GH103
  C8245_20945 [AVS67802.1]
  C8245_15445 (MltB) [AVS66897.1]
GH135
  C8245_01130 [AVS68595.1]
  C8245_01125 [AVS64473.1]
GH166+CE21
  C8245_01090 [AVS64467.1]
GHnc
  C8245_00420 [AVS64357.1]
  C8245_22180 (MltG) [AVS68014.1]
GT1
  C8245_07040 [AVS65480.1]
GT2
  C8245_01555 [AVS64546.1]
  C8245_04520 [AVS65064.1]
  C8245_10140 [AVS65987.1]
  C8245_24760 [AVS68432.1]
  C8245_01565 [AVS64548.1]
  C8245_25165 [AVS68987.1]
  C8245_02175 [AVS64654.1]
  C8245_05510 [AVS68661.1]
  C8245_09990 (fragment) [AVS65961.1]
GT2+GT2+GTnc
  C8245_08520 [AVS65719.1]
GT2+GTnc
  C8245_09985 [AVS65960.1]
GT4
  C8245_01115 [AVS64471.1]
  C8245_04525 [AVS65065.1]
  C8245_00650 [AVS68584.1]
  C8245_01490 [AVS68603.1]
GT4+GT2
  C8245_01485 [AVS64534.1]
GT5
  C8245_19435 [AVS67558.1]
GT19
  C8245_22440 (LpxB) [AVS68051.1]
GT20
  C8245_14895 [AVS66800.1]
  C8245_09625 (OtsA) [AVS65900.1]
GT26
  C8245_00645 [AVS64396.1]
GT28
  C8245_02415 (MurG) [AVS64699.1]
GT30
  C8245_18870 [AVS67462.1]
GT51
  C8245_14315 (PbpC) [AVS68808.1]
  C8245_01335 [AVS64509.1]
  C8245_02325 (MtgA) [AVS64683.1]
  C8245_16645 [AVS68837.1]
GT104
  C8245_23245 (EarP) [AVS68192.1]
GT119
  C8245_02420 (FtsW) [AVS64700.1]
  C8245_02295 [AVS64677.1]
GT121
  C8245_04530 [AVS65066.1]
GTnc
  C8245_04515 [AVS65063.1]
  C8245_04535 [AVS68648.1]
PL1
  C8245_13585 [AVS66572.1]
PL3
  C8245_01940 [AVS64611.1]
CE4
  C8245_00620 (PuuE) [AVS64391.1]
CE11
  C8245_02385 [AVS64693.1]
CBM48+GH13
  C8245_19420 (GlgX) [AVS67555.1]
  C8245_19425 (TreZ) [AVS67556.1]
  C8245_14680 [AVS66765.1]
CBM50
  C8245_06885 [AVS65452.1]
  C8245_09850 [AVS65939.1]
  C8245_24420 [AVS68379.1]
CBM63+CBM2
  C8245_22085 [AVS67999.1]
CBM108+CBM32
  C8245_18125 [AVS67345.1]